Organism: Spirodela polyrhiza
Source: MapMan bin assignment (MapMan store resource 545)

Genes assigned to this bin (2):
- spipo23g0026000
- spipo23g0028700

MapMan bin: RNA processing > pre-RNA splicing > spliceosome-associated non-snRNP factor activities > splicing factor (RSZ32/33)
Identifier: 16.1.4.6
Parent bin: RNA processing > pre-RNA splicing > spliceosome-associated non-snRNP factor activities
